# Chromatin organisation > DNA methylation > ROS1-mediated DNA demethylation > ROS1-recruitment complex > component IDM1

Organism: Zostera marina
Source: MapMan bin assignment (PLAZA 5.0)

Genes assigned to this bin (1):
- Zosma01g42460

Identifier: 12.5.3.2.2
Parent bin: Chromatin organisation > DNA methylation > ROS1-mediated DNA demethylation > ROS1-recruitment complex
